L-lysine degradation via saccharopine pathway in Aliirhizobium wenxiniae

Class: Amino-acid degradation. Proteins placed by automatic annotation (unreviewed entries).

Sub-pathway: glutaryl-CoA from L-lysine
Step 6 of 6: dihydrolipoyllysine-residue succinyltransferase (EC 2.3.1.61). Genes: HNQ72_004177 (A0A7X0D2B1)
  N(6)-[(R)-dihydrolipoyl]-L-lysyl-[protein] + succinyl-CoA = N(6)-[(R)-S(8)-succinyldihydrolipoyl]-L-lysyl-[protein] + CoA [RHEA:15213]
